Organism: Brevibacillus antibioticus. Proteins placed by automatic annotation (unreviewed entries).

Sub-pathway: 1,4-dihydroxy-2-naphthoate from chorismate
Step 4 of 7: o-succinylbenzoate synthase (EC 4.2.1.113). Genes: menC (E8L90_08295, A0A4U2Y5P9), menC (E8L90_21300, A0A4U2YBQ6)
  (1R,6R)-6-hydroxy-2-succinyl-cyclohexa-2,4-diene-1-carboxylate = 2-succinylbenzoate + H2O [RHEA:10196]

Not placed at a step:
Other members. Genes: menC (E8L90_02545, A0A4U2Y5H2)

Pathway: 1,4-dihydroxy-2-naphthoate biosynthesis (quinol/quinone metabolism) in Brevibacillus antibioticus.
